Organism: Pedobacter heparinus DSM 2366. Proteins placed by automatic annotation (unreviewed entries).

Sub-pathway: IMP from 5-formamido-1-(5-phospho-D-ribosyl)imidazole-4-carboxamide
Step 1 of 1: IMP cyclohydrolase (EC 3.5.4.10); phosphoribosylaminoimidazolecarboxamide formyltransferase (EC 2.1.2.3). Genes: purH (Phep_0809, C6Y238)
  IMP + H2O = 5-formamido-1-(5-phospho-D-ribosyl)imidazole-4-carboxamide [RHEA:18445]
  (6R)-10-formyltetrahydrofolate + 5-amino-1-(5-phospho-beta-D-ribosyl)imidazole-4-carboxamide = 5-formamido-1-(5-phospho-D-ribosyl)imidazole-4-carboxamide + (6S)-5,6,7,8-tetrahydrofolate [RHEA:22192]

Sub-pathway: N(1)-(5-phospho-D-ribosyl)glycinamide from 5-phospho-alpha-D-ribose 1-diphosphate
Step 2 of 2: phosphoribosylamine--glycine ligase (EC 6.3.4.13). Genes: purD (Phep_0267, C6XZ10)
  5-phospho-beta-D-ribosylamine + glycine + ATP = N(1)-(5-phospho-beta-D-ribosyl)glycinamide + ADP + phosphate + H(+) [RHEA:17453]

Sub-pathway: N(2)-formyl-N(1)-(5-phospho-D-ribosyl)glycinamide from N(1)-(5-phospho-D-ribosyl)glycinamide (10-formyl THF route)
Step 1 of 1: phosphoribosylglycinamide formyltransferase 1 (EC 2.1.2.2). Genes: purN (Phep_0810, C6Y239)
  N(1)-(5-phospho-beta-D-ribosyl)glycinamide + (6R)-10-formyltetrahydrofolate = N(2)-formyl-N(1)-(5-phospho-beta-D-ribosyl)glycinamide + (6S)-5,6,7,8-tetrahydrofolate + H(+) [RHEA:15053]

Sub-pathway: 5-amino-1-(5-phospho-D-ribosyl)imidazole from N(2)-formyl-N(1)-(5-phospho-D-ribosyl)glycinamide
Step 1 of 2: phosphoribosylformylglycinamidine synthase (EC 6.3.5.3). Genes: purL (Phep_2973, C6Y2G1)
  N(2)-formyl-N(1)-(5-phospho-beta-D-ribosyl)glycinamide + L-glutamine + ATP + H2O = 2-formamido-N(1)-(5-O-phospho-beta-D-ribosyl)acetamidine + L-glutamate + ADP + phosphate + H(+) [RHEA:17129]
Step 2 of 2: phosphoribosylformylglycinamidine cyclo-ligase (EC 6.3.3.1). Genes: Phep_2978 (C6Y2G6)
  2-formamido-N(1)-(5-O-phospho-beta-D-ribosyl)acetamidine + ATP = 5-amino-1-(5-phospho-beta-D-ribosyl)imidazole + ADP + phosphate + H(+) [RHEA:23032]

Sub-pathway: 5-amino-1-(5-phospho-D-ribosyl)imidazole-4-carboxylate from 5-amino-1-(5-phospho-D-ribosyl)imidazole (N5-CAIR route)
Step 1 of 2: 5-(carboxyamino)imidazole ribonucleotide synthase (EC 6.3.4.18). Genes: purK (Phep_1898, C6XW27)
  5-amino-1-(5-phospho-beta-D-ribosyl)imidazole + hydrogencarbonate + ATP = 5-carboxyamino-1-(5-phospho-D-ribosyl)imidazole + ADP + phosphate + 2 H(+) [RHEA:19317]
Step 2 of 2: 5-(carboxyamino)imidazole ribonucleotide mutase (EC 5.4.99.18). Genes: purE (Phep_1897, C6XW26)
  5-carboxyamino-1-(5-phospho-D-ribosyl)imidazole + H(+) = 5-amino-1-(5-phospho-D-ribosyl)imidazole-4-carboxylate [RHEA:13193]

Sub-pathway: 5-amino-1-(5-phospho-D-ribosyl)imidazole-4-carboxamide from 5-amino-1-(5-phospho-D-ribosyl)imidazole-4-carboxylate
Step 1 of 2: phosphoribosylaminoimidazolesuccinocarboxamide synthase (EC 6.3.2.6). Genes: purC (Phep_1864, C6XVZ3)
  5-amino-1-(5-phospho-D-ribosyl)imidazole-4-carboxylate + L-aspartate + ATP = (2S)-2-[5-amino-1-(5-phospho-beta-D-ribosyl)imidazole-4-carboxamido]succinate + ADP + phosphate + 2 H(+) [RHEA:22628]
Step 2 of 2: adenylosuccinate lyase (EC 4.3.2.2). Genes: Phep_2933 (C6Y1Y9)
  N(6)-(1,2-dicarboxyethyl)-AMP = fumarate + AMP [RHEA:16853]
  (2S)-2-[5-amino-1-(5-phospho-beta-D-ribosyl)imidazole-4-carboxamido]succinate = 5-amino-1-(5-phospho-beta-D-ribosyl)imidazole-4-carboxamide + fumarate [RHEA:23920]

Sub-pathway: formate from 10-formyl-5,6,7,8-tetrahydrofolate
Step 1 of 1: formyltetrahydrofolate deformylase (EC 3.5.1.10). Genes: purU (Phep_3999, C6XVW5)
  (6R)-10-formyltetrahydrofolate + H2O = (6S)-5,6,7,8-tetrahydrofolate + formate + H(+) [RHEA:19833]

Pathway: IMP biosynthesis via de novo pathway (purine metabolism) in Pedobacter heparinus DSM 2366.
